Biotinidase Deficiency (SMP0125777, PW127344)

Organism: Homo sapiens
Category: Metabolite Pathway / Disease

Description
Biotinidase deficiency (Multiple carboxylase deficiency) is an autosomal recessive disease caused by a mutation in the BTD gene which codes for biotinidase. A deficiency in this enzyme results in accumulation of ammonia and ketone bodies in blood; 3-hydroxyisovaleric acid in plasma, spinal fluid, and urine; hydroxypropionic acid, 2-hydroxybutyric acid, 3-Hydroxybutyric acid, and citric acid in spinal fluid; and 3-methylcrotonylglycine, hydroxypropionic acid, and L and D-lactic acid in urine. Symptoms, which can present from birth into adulthood include hypotonia, ketosis, hyperammonemia, motor retardation, coma, and seborrhoic skin rash. Treatment includes biotin.

Reactions among these elements
1. Adenosine triphosphate + Biotin => Biotinyl-5'-AMP + Pyrophosphate; catalyst: Biotin--protein ligase (HLCS)
2. Biotinyl-5'-AMP => Biotin-Carboxyl Carrying Protein; catalyst: Biotin--protein ligase (HLCS)
3. Biotin-Carboxyl Carrying Protein => Biocytin; catalyst: Signal peptidase complex subunit 1 (SPCS1)
4. Biocytin + Water => Biotin + L-Lysine; catalyst: Biotinidase (BTD)

Proteins
Biotin--protein ligase (HLCS, P50747); Biotinidase (BTD, P43251); Signal peptidase complex subunit 1 (SPCS1, Q9Y6A9)

Compounds and other labels in the diagram
Adenosine triphosphate; Biocytin; Biotin; Biotin-Carboxyl Carrying Protein; Biotinyl-5'-AMP; L-Lysine; Pyrophosphate; Water

References
PMID 3930842, PMID 1729884, PMID 11668630, PMID 9396567, PMID 22579707, PMID 12459313, PMID 16134170, PMID 7842009, PMID 9037601, PMID 7509806, PMID 9530634, PMID 14702039, PMID 11042152, PMID 8632014